Organism: Haloarcula salinisoli. Proteins placed by automatic annotation (unreviewed entries).

Sub-pathway: 1,4-dihydroxy-2-naphthoate from chorismate
Step 2 of 7: 2-succinyl-5-enolpyruvyl-6-hydroxy-3-cyclohexene-1-carboxylic-acid synthase (EC 2.2.1.9). Genes: menD (EGD98_05850, A0A8J8C8J2)
  isochorismate + 2-oxoglutarate + H(+) = 5-enolpyruvoyl-6-hydroxy-2-succinyl-cyclohex-3-ene-1-carboxylate + CO2 [RHEA:25593]
Step 4 of 7: o-succinylbenzoate synthase (EC 4.2.1.113). Genes: menC (EGD98_05895, A0A8J7YL65)
  (1R,6R)-6-hydroxy-2-succinyl-cyclohexa-2,4-diene-1-carboxylate = 2-succinylbenzoate + H2O [RHEA:10196]
Step 6 of 7: 1,4-dihydroxy-2-naphthoyl-CoA synthase (EC 4.1.3.36). Genes: menB (EGD98_05865, A0A8J7YCV8)
  2-succinylbenzoyl-CoA + H(+) = 1,4-dihydroxy-2-naphthoyl-CoA + H2O [RHEA:26562]

Pathway: 1,4-dihydroxy-2-naphthoate biosynthesis (quinol/quinone metabolism) in Haloarcula salinisoli.
